Organism: Spirodela polyrhiza
Source: MapMan bin assignment (MapMan store resource 545)

MAPKK-kinase (1):
spipo5g0025300

MAPK-kinase (2):
spipo21g0033700, spipo21g0022400

MAP-kinase (3):
spipo14g0031100, spipo11g0021200, spipo0g0129500

MapMan bin: Cell division > cytokinesis > phragmoplast disassembly > NACK-PQR signalling pathway
Identifier: 13.4.4.1
Parent bin: Cell division > cytokinesis > phragmoplast disassembly
Child terms with annotated genes: Cell division > cytokinesis > phragmoplast disassembly > NACK-PQR signalling pathway > MAPKK-kinase (NPK/ANP) (1); Cell division > cytokinesis > phragmoplast disassembly > NACK-PQR signalling pathway > MAPK-kinase (NQK/ANQ) (2); Cell division > cytokinesis > phragmoplast disassembly > NACK-PQR signalling pathway > MAP-kinase (NRK/MPK) (3)
